L-histidine degradation into L-glutamate in Aureibaculum marinum

Class: Amino-acid degradation. Proteins placed by automatic annotation (unreviewed entries).

Sub-pathway: N-formimidoyl-L-glutamate from L-histidine
Step 1 of 3: histidine ammonia-lyase (EC 4.3.1.3). Genes: hutH (EGM88_13905, A0A3N4NLS5)
  L-histidine = trans-urocanate + NH4(+) [RHEA:21232]
Step 2 of 3: urocanate hydratase (EC 4.2.1.49). Genes: EGM88_02165 (A0A3N4P0X5)
  4-imidazolone-5-propanoate = trans-urocanate + H2O [RHEA:13101]
Step 3 of 3: imidazolonepropionase (EC 3.5.2.7). Genes: hutI (EGM88_04915, A0A3N4P1U2)
  4-imidazolone-5-propanoate + H2O = N-formimidoyl-L-glutamate [RHEA:23660]
